Organism: Desulfurivibrio alkaliphilus AHT 2, genome GCF_000092205.1 (Thermodesulfobacteriota); 1 of 7 orthologous groups of one pathway present.

- DotG, Type IVB secretion/DNA transfer system protein DotG/IcmE, contains pentapeptide repeats (COG1357): DAAHT2_RS13835 (WP_013163279.1, 830 aa)
Not found in this genome: DotC (COG6034), DotD (COG6035), DotE (COG6036), DotF (COG6037), DotH (COG6038), DotN (COG6039)

Pathway or system: Type IVB secretion/DNA transfer system.
